Organism: Levilactobacillus senmaizukei DSM 21775 = NBRC 103853. Proteins placed by automatic annotation (unreviewed entries).

Member: beta-ketoacyl-[acyl-carrier-protein] synthase III (EC 2.3.1.180). Genes: fabH (FD13_GL001433, A0A0R2DCZ3)
  malonyl-[ACP] + acetyl-CoA + H(+) = 3-oxobutanoyl-[ACP] + CO2 + CoA [RHEA:12080]
Member: beta-ketoacyl-[acyl-carrier-protein] synthase I (EC 2.3.1.41); beta-ketoacyl-[acyl-carrier-protein] synthase II (EC 2.3.1.179). Genes: FD13_GL001429 (A0A0R2DAQ7)
  a fatty acyl-[ACP] + malonyl-[ACP] + H(+) = a 3-oxoacyl-[ACP] + holo-[ACP] + CO2 [RHEA:22836]
  (9Z)-hexadecenoyl-[ACP] + malonyl-[ACP] + H(+) = 3-oxo-(11Z)-octadecenoyl-[ACP] + holo-[ACP] + CO2 [RHEA:55040]
Other members. Genes: FD13_GL001428 (A0A0R2DB64), acpP (FD13_GL001432, A0A0R2DBB9), acpP (FD13_GL002144, A0A0R2DQI8)

Pathway: fatty acid biosynthesis (lipid metabolism) in Levilactobacillus senmaizukei DSM 21775 = NBRC 103853.
